Organism: Punica granatum
Source: MapMan bin assignment (PLAZA 5.0)

Genes assigned to this bin (2):
- PGR044G2450
- PGR031G2808

MapMan bin: External stimuli response > light > UV-B light > transcriptional regulator (HY5)
Identifier: 26.1.3.2
Parent bin: External stimuli response > light > UV-B light
